# CLDN4
Organism: Homo sapiens
Evidence: text mining, prediction, high-throughput screens or automatic expansion of pathway diagrams; not curated as such by hand
Identifier: O14493
Protein name: Claudin-4

Text-mined or predicted regulation:
PRKCE (Protein kinase C epsilon type) acts on CLDN4 [REACH, Sparser; PMID 17678893, 18786529]
GRHL2 (Grainyhead-like protein 2 homolog) induces transcription of CLDN4 [ARACNe-GTEx, ExTRI, GEREDB, ReMap, DoRothEA confidence C; PMID 20978075, 22696678]
SP1 (Transcription factor Sp1) induces transcription of CLDN4 [ExTRI; PMID 16714763, 23868418]
STAT2 (Signal transducer and activator of transcription 2) induces transcription of CLDN4 [TFactS, DoRothEA confidence D; PMID 16689942, 17651017]
NFE2L2 (Nuclear factor erythroid 2-related factor 2) induces transcription of CLDN4 [ExTRI, ReMap, DoRothEA confidence D; PMID 23676441]
Transcription factors without a cited paper, each regulates transcription of CLDN4: BACH1, BHLHE22, CDX2, ESRRA, FOXM1, GATA6, JUND, KLF4, MAZ, MBD3, MNT, NR1H2, PGR, PROX1, REST, TCF7L2, ZC3H8, ZHX1, ZNF175 [ReMap, DoRothEA confidence D]; CEBPA, CTCF, E2F1, EGR1, FOS, GATA3, STAT1 [PAZAR, DoRothEA confidence D]; FOXA1, TFAP2C [ARACNe-GTEx, PAZAR, DoRothEA confidence D]; HNF4A [ARACNe-GTEx, HOCOMOCO, JASPAR, PAZAR, ReMap, DoRothEA confidence A]; KLF5, SOX9, VDR [ARACNe-GTEx, ReMap, DoRothEA confidence C]
Phosphorylation at Thr189 by PRKCE [REACH, Sparser; PMID 17678893, 18786529]
Phosphorylation at Ser194 by PRKCE [REACH, Sparser; PMID 17678893, 18786529]